Organism: Candidatus Sulfidibacterium hydrothermale, genome GCF_020149915.1 (Bacteroidota); 13 of 21 orthologous groups of one pathway present.

- SUI1, Translation initiation factor 1 (eIF-1/SUI1) (COG0023): LA303_RS10290 (WP_240525274.1, 112 aa)
- TufA, Translation elongation factor EF-Tu, a GTPase (COG0050): LA303_RS05200 (WP_240526869.1, 396 aa)
- Pth, Peptidyl-tRNA hydrolase (COG0193; EC 3.1.1.29): LA303_RS13315 (WP_240525870.1, 187 aa)
- PrfA, Protein chain release factor RF1 (COG0216): LA303_RS03185 (WP_262901558.1, 358 aa)
- Efp, Translation elongation factor P (EF-P)/translation initiation factor 5A (eIF-5A) (COG0231): LA303_RS06750 (WP_240524527.1, 188 aa)
- Tsf, Translation elongation factor EF-Ts (COG0264): LA303_RS03610 (WP_240526569.1, 275 aa)
- InfC, Translation initiation factor IF-3 (COG0290): LA303_RS08570 (WP_240527126.1, 193 aa)
- InfA, Translation initiation factor IF-1 (COG0361): LA303_RS09825 (WP_240525109.1, 72 aa)
- FusA, Translation elongation factor EF-G, a GTPase (COG0480): LA303_RS09945 (WP_240525139.1, 703 aa), LA303_RS12630 (WP_240525738.1, 711 aa)
- InfB, Translation initiation factor IF-2, a GTPase (COG0532): LA303_RS12075 (WP_240525634.1, 1023 aa)
- GCD2, Translation initiation factor 2B subunit, eIF-2B alpha/beta/delta family (COG1184): LA303_RS13045 (WP_240525817.1, 278 aa)
- PrfB, Protein chain release factor PrfB (COG1186): LA303_RS05390 (WP_262901573.1, 344 aa)
- PrfC, Peptide chain release factor RF-3 (COG4108): LA303_RS02360 (WP_240526334.1, 524 aa)
Not found in this genome: SUI2 (COG1093), eRF1 (COG1503), GCD7 (COG1601), TIF6 (COG1976), EFB1 (COG2092), SelB (COG3276), TEF1 (COG5256), GCD11 (COG5257)

Pathway or system: Translation factors.
